One subsystem of EMBL GEMs Janibacter limosus NBRC 16128, a genome-scale metabolic model of Janibacter limosus NBRC 16128: 9 reactions and 1 gene.
The model file names no subsystems; reactions are grouped by the subsystem or pathway that their identifiers have in BiGG, VMH, KEGG or MetaCyc, so a group may be only a fragment of its pathway.

- 3 H+ + (S)-Methylmalonyl-CoA + 2 Nicotinamide adenine dinucleotide phosphate - reduced + Arachidic acid => CO2 + Coenzyme A + H2O + 2 Nicotinamide adenine dinucleotide phosphate + Methyl behenic acid in the cytosol. FASm220, encoded by WP_068260769.1.
- 3 H+ + (S)-Methylmalonyl-CoA + 2 Nicotinamide adenine dinucleotide phosphate - reduced + Methyl behenic acid => CO2 + Coenzyme A + H2O + 2 Nicotinamide adenine dinucleotide phosphate + Dimethyl lignoceric acid in the cytosol. FASm240, encoded by WP_068260769.1.
- 3 H+ + (S)-Methylmalonyl-CoA + 2 Nicotinamide adenine dinucleotide phosphate - reduced + Dimethyl lignoceric acid => CO2 + Coenzyme A + H2O + 2 Nicotinamide adenine dinucleotide phosphate + Tri-methyl hexacosanoate in the cytosol. FASm260, encoded by WP_068260769.1.
- 3 H+ + (S)-Methylmalonyl-CoA + 2 Nicotinamide adenine dinucleotide phosphate - reduced + Tri-methyl hexacosanoate => CO2 + Coenzyme A + H2O + 2 Nicotinamide adenine dinucleotide phosphate + Tetra-methyl octacosanoate in the cytosol. FASm280, encoded by WP_068260769.1.
- 2 H+ + 2 Tetra-methyl octacosanoate + Phthiocerol A => 2 H2O + Phthiocerol dimycocerosate A (Mtb) in the cytosol. PDIMAS, no gene assigned.
- 14 H+ + 2 Malonyl-CoA + 2 (S)-Methylmalonyl-CoA + 10 Nicotinamide adenine dinucleotide phosphate - reduced + Eicosanoyl-ACP (n-C20:0) => 2 CO2 + 4 Coenzyme A + 5 H2O + 10 Nicotinamide adenine dinucleotide phosphate + Phthiocerol precursor bound ACP in the cytosol. PREPTHS, no gene assigned.
- H2O + Phthiocerol precursor bound ACP => Acyl carrier protein + H+ + Phthiocerol precursor in the cytosol. PREPHACPH, no gene assigned.
- H+ + Phthiocerol precursor => CO2 + Phthiodolone in the cytosol. PHTHDLS, no gene assigned.
- S-Adenosyl-L-methionine + Nicotinamide adenine dinucleotide phosphate - reduced + Phthiodolone => S-Adenosyl-L-homocysteine + Nicotinamide adenine dinucleotide phosphate + Phthiocerol A in the cytosol. PHTHS, no gene assigned.

Subsystem: Membrane Metabolism